Phytohormone action > signalling peptides > CRP (cysteine-rich-peptide) category > EPF/EPFL-peptide activity > EPF/EPFL-precursor polypeptide
Zea mays, MapMan bin assignment (MapMan store resource 537)

Identifier: 11.10.2.3.1
Parent bin: Phytohormone action > signalling peptides > CRP (cysteine-rich-peptide) category > EPF/EPFL-peptide activity

Genes assigned to this bin (16):
LOC100216643 LOC100275730 LOC100276078 LOC100276718 LOC100276967 LOC100278247 LOC100278334 LOC100278711 LOC100384386 LOC100501067 LOC103639579 LOC103641715 LOC103645875 LOC103650856 LOC103653195 Zm00001d031199
